Chlorophyll a biosynthesis I

Organism: Malus domestica
Source: Plant Reactome R-MDO-1119412

Inferred computationally, by protein orthology, from the curated rice pathway; names of forms and residue numbers follow that pathway's proteins.

Parent pathway: Cofactor biosyntheses

Steps:

(1) chlorophyllide a+phytyl-PP->chlorophyll a+diphosphate
Reaction: chlorophyllide a + phytyl-PP -> chlorophyll a + PPi
Takes place in: plastid stroma
Catalysed by: LOC103450672, chlorophyll synthetase activity (EC 2.5.1.62)
Where:
  phytyl-PP = (E)-3,7,11,15-tetramethylhexadec-2-en-1-yl diphosphate

Members (1): LOC103450672